Glycerophospholipid metabolism in Dictyoglomus turgidum DSM 6724

Class: Membrane lipid metabolism. Proteins placed by automatic annotation (unreviewed entries).

Member: glycerol-3-phosphate dehydrogenase [NAD(P)(+)] (EC 1.1.1.94); glycerol-3-phosphate dehydrogenase (NAD(+)) (EC 1.1.1.8). Genes: gpsA (Dtur_1161, B8E2U0)
  sn-glycerol 3-phosphate + NAD(+) = dihydroxyacetone phosphate + NADH + H(+) [RHEA:11092]
  sn-glycerol 3-phosphate + NADP(+) = dihydroxyacetone phosphate + NADPH + H(+) [RHEA:11096]
